Ubiquinone and other terpenoid-quinone biosynthesis in Pasteurella dagmatis
Subsystem of 754.3 (emmamglass/Bacterial_Pathogens_GENRE_Database), a genome-scale metabolic model of Pasteurella dagmatis. It holds 31 reactions and 33 genes.
The model file names no subsystems; reactions are grouped by the subsystem or pathway that their identifiers have in BiGG, VMH, KEGG or MetaCyc, so a group may be only a fragment of its pathway.
Gene identifiers with a prefix, such as sphm:G432_17560, appear to be sequence matches in KEGG and can belong to other species.

- L-Tyrosine + 2-Oxoglutarate <=> p-hydroxyphenylpyruvate + L-Glutamate in the cytosol. Tyrosine Transaminase (EC 2.6.1.1, 2.6.1.5, 2.6.1.57), encoded by pdag:4362423_02109 or pdag:4362423_01128 or pdag:4362423_00759.
- 2-Octaprenylphenol + NADPH + O2 + H+ => 2-Octaprenyl-6-hydroxyphenol + H2O + NADP in the cytosol. rxn03394 (EC 1.14.13.-), encoded by pdag:4362423_02026.
- S-Adenosyl-L-methionine + 2-Octaprenyl-6-hydroxyphenol <=> 2-Octaprenyl-6-methoxyphenol + S-Adenosyl-homocysteine + H+ in the cytosol. S-Adenosyl-L-Methionine:3-(All-Trans-Octaprenyl)Benzene-1,2-Diol 2-O-Methyltransferase (EC 2.1.1.222), encoded by sphm:G432_17560 or pdag:4362423_00486 or byl:A4V09_09960 or nsp:BMF81_04444 or snn:EWH46_03545 or blau:DQQ01_10870.
- 2-Polyprenyl-6-methoxy-1,4-benzoquinone + S-Adenosyl-L-methionine <=> 2-Polyprenyl-3-methyl-6-methoxy-1,4-benzoquinone + S-Adenosyl-homocysteine + H+ in the cytosol. R08774 (EC 2.1.1.201), encoded by nph:NP_3790A or nhl:Nhal_3597 or pdag:4362423_01478 or din:Selin_2007.
- S-Adenosyl-L-methionine + 2dmmq7 <=> S-Adenosyl-homocysteine + H+ + mql7 in the cytosol. S-Adenosyl-L-Methione:Demethylmenaquinone Methyltransferase (EC 2.1.1.163), encoded by nph:NP_3790A or nhl:Nhal_3597 or pdag:4362423_01478 or din:Selin_2007.
- Demethylmenaquinol + S-Adenosyl-L-methionine <=> S-Adenosyl-homocysteine + H+ + Menaquinol in the cytosol. S-adenosyl-L-methione:demethylmenaquinol methyltransferase (EC 2.1.1.163), encoded by nph:NP_3790A or nhl:Nhal_3597 or pdag:4362423_01478 or din:Selin_2007.
- 2-Octaprenyl-3-methyl-5-hydroxy-6-methoxy-1,4-benzoquinone + S-Adenosyl-L-methionine <=> Ubiquinone-8 + S-Adenosyl-homocysteine + 3 H+ in the cytosol. R05614 (EC 2.1.1.64), encoded by sphm:G432_17560 or pdag:4362423_00486 or byl:A4V09_09960 or nsp:BMF81_04444 or snn:EWH46_03545 or blau:DQQ01_10870.
- S-Adenosyl-L-methionine + 3-Polyprenylcatechol <=> 2-Polyprenyl-6-methoxyphenol + S-Adenosyl-homocysteine + H+ in the cytosol. S-Adenosyl-L-Methionine:3-Polyprenylcatechol 1-O-Methyltransferase; (EC 2.1.1.-, 2.1.1.222), encoded by sphm:G432_17560 or pdag:4362423_00486 or byl:A4V09_09960 or nsp:BMF81_04444 or snn:EWH46_03545 or blau:DQQ01_10870.
- 2-Polyprenyl-3-methyl-5-hydroxy-6-methoxy-1,4-benzoquinone + S-Adenosyl-L-methionine <=> S-Adenosyl-homocysteine + Q in the cytosol. R08781 (EC 2.1.1.114, 2.1.1.64), encoded by sphm:G432_17560 or pdag:4362423_00486 or byl:A4V09_09960 or nsp:BMF81_04444 or snn:EWH46_03545 or blau:DQQ01_10870.
- O2 + 2-Polyprenyl-6-methoxyphenol <=> 2-Polyprenyl-6-methoxy-1,4-benzoquinone + H2O in the cytosol. R08773 (EC 1.14.13.-), encoded by pdag:4362423_02027.
- NADH + H+ + mql7 <=> NAD + Menaquinol in the cytosol. Nadh:Menaquinone Oxidoreductase (EC 1.6.5.2), encoded by esj:SJ05684_b55300 or pdag:4362423_00578 or dgi:Desgi_2643.
- NADPH + O2 + 2-Polyprenyl-3-methyl-6-methoxy-1,4-benzoquinone <=> 2-Polyprenyl-3-methyl-5-hydroxy-6-methoxy-1,4-benzoquinone + H2O + NADP in the cytosol. R08775 (EC 1.14.13.-), encoded by pdag:4362423_01251.
- 2-Polyprenylphenol + NADPH + O2 + H+ <=> 3-Polyprenylcatechol + H2O + NADP in the cytosol. 2-polyprenylphenol,NADPH:oxygen oxidoreductase (6-hydroxylating), encoded by pdag:4362423_02026.
- 2-Octaprenyl-6-methoxy-1,4-benzoquinone + S-Adenosyl-L-methionine => 2-Octaprenyl-3-methyl-6-methoxy-1,4-benzoquinone + S-Adenosyl-homocysteine + H+ in the cytosol. rxn03397_c (EC 2.1.1.201), encoded by nph:NP_3790A or nhl:Nhal_3597 or pdag:4362423_01478 or din:Selin_2007.
- NADPH + O2 + 3 H+ + 2-Octaprenyl-3-methyl-6-methoxy-1,4-benzoquinone => 2-Octaprenyl-3-methyl-5-hydroxy-6-methoxy-1,4-benzoquinone + H2O + NADP in the cytosol. 2-Octaprenyl-3-Methyl-6-Methoxy-1,4-Benzoquinone ,Nadph2:Oxygen Oxidoreductase (EC 1.14.13.-), encoded by pdag:4362423_01251.
- Chorismate <=> Isochorismate in the cytosol. Menf (EC 5.4.4.2, 5.4.99.6), encoded by pdag:4362423_00349.
- 2-Oxoglutarate + H+ + Isochorismate => 2-Succinyl-5-enolpyruvyl-6-hydroxy-3-cyclohexene-1-carboxylate + CO2 in the cytosol. Sephchc Synthase (EC 2.2.1.9), encoded by pdag:4362423_00350.
- 2-Succinyl-5-enolpyruvyl-6-hydroxy-3-cyclohexene-1-carboxylate => Pyruvate + SHCHC in the cytosol. 5-Enolpyruvoyl-6-Hydroxy-2-Succinylcyclohex-3-Ene-1-Carboxylate Pyruvate-Lyase [(1R,6R)-6-Hydroxy-2-Succinylcyclohexa-2,4-Diene-1-Carboxylate-Forming] (EC 4.2.99.20), encoded by pdag:4362423_00351.
- SHCHC => H2O + Succinylbenzoate in the cytosol. (1R,6R)-6-hydroxy-2-succinylcyclohexa-2,4-diene-1-carboxylate hydrolyase (2-succinylbenzoate-forming) (EC 4.2.1.113), encoded by pdag:4362423_01239.
- Succinylbenzoate + ATP + CoA => Succinylbenzoyl-CoA + PPi + AMP + H+ in the cytosol. O-Succinylbenzoate:CoA ligase (AMP-forming) (EC 6.2.1.26), encoded by pdag:4362423_00492.
- Succinylbenzoyl-CoA + H+ <=> 1,4-Dihydroxy-2-naphthoyl-CoA + H2O in the cytosol. Naphthoate Synthase (EC 4.1.3.36), encoded by pdag:4362423_01241.
- H2O + 1,4-Dihydroxy-2-naphthoyl-CoA => CoA + H+ + 1-4-Dihydroxy-2-naphthoate in the cytosol. 1,4-dihydroxy-2-naphthoyl-CoA hydrolase (EC 3.1.2.28), encoded by pdag:4362423_01084.
- 1-4-Dihydroxy-2-naphthoate + Phytyl diphosphate => Demethylphylloquinone + CO2 + PPi + 2 H+ in the cytosol. rxn04673 (EC 2.5.1.-), encoded by pdag:4362423_02135.
- S-Adenosyl-L-methionine + Demethylphylloquinone => S-Adenosyl-homocysteine + H+ + Vitamin K1 in the cytosol. rxn04674 (EC 2.1.1.163), encoded by nph:NP_3790A or nhl:Nhal_3597 or pdag:4362423_01478 or din:Selin_2007.
- Vitamin K1 + AH2 <=> A + Phytonadiol in the cytosol. Nadh:Phylloquinone Oxidoreductase (EC 1.6.5.2), encoded by esj:SJ05684_b55300 or pdag:4362423_00578 or dgi:Desgi_2643.
- Chorismate => 4-Hydroxybenzoate + Pyruvate in the cytosol. chorismate pyruvate-lyase (4-hydroxybenzoate-forming) (EC 4.1.3.40), encoded by pdag:4362423_01268.
- 4-Hydroxybenzoate + Farnesylfarnesylgeraniol => 3-Octaprenyl-4-hydroxybenzoate + PPi + H+ in the cytosol. All-Trans-Octaprenyl-Diphosphate:4-Hydroxybenzoate 3-Octaprenyltransferase (EC 2.5.1.-, 2.5.1.39), encoded by pdag:4362423_01647.
- Polyprenyl diphosphate + 4-Hydroxybenzoate <=> 4-Hydroxy-3-polyprenylbenzoate + PPi + H+ in the cytosol. Polyisopentenylpyrolinate:4-hydroxybenzoate nonaprenyltransferase (EC 2.5.1.-, 2.5.1.39), encoded by pdag:4362423_01647.
- CO2 + 2-Polyprenylphenol <=> H+ + 4-Hydroxy-3-polyprenylbenzoate in the cytosol. 4-hydroxy-3-polyprenylbenzoate carboxy-lyase (EC 4.1.1.-), encoded by pdag:4362423_01130 or pdag:4362423_00704.
- 4-Hydroxybenzoyl-CoA + H2O => CoA + H+ + 4-Hydroxybenzoate in the cytosol. 4-Hydroxybenzoyl-CoA hydrolase (EC 3.1.2.23), encoded by abo:ABO_0754.
- 2-Methyl-6-phytylquinol + S-Adenosyl-L-methionine => 2,3-Dimethyl-5-phytylquinol + S-Adenosyl-homocysteine + H+ in the cytosol. R07501 (EC 2.1.1.-, 2.1.1.295), encoded by vap:Vapar_5778.